# Carotenoid biosynthesis - Skermanella cutis
KEGG pathway skt00906
Organism: Skermanella cutis (Prokaryotes > Bacteria > Alphaproteobacteria > Skermanella)
The steps and any description are KEGG's general ones. This genome's genes are matched to them by orthology.
Class: Metabolism > Metabolism of terpenoids and polyketides

## Lycopene biosynthesis, geranylgeranyl-PP => lycopene (module M00097, complete in this genome)
Step 1: Geranylgeranyl diphosphate => Prephytoene diphosphate. 2 Geranylgeranyl diphosphate <=> Diphosphate + Prephytoene diphosphate (R02065, EC 2.5.1.32). Catalysed by 15-cis-phytoene synthase: IGS68_17150.
Step 2: Prephytoene diphosphate => 15-cis-Phytoene. Prephytoene diphosphate <=> Diphosphate + 15-cis-Phytoene (R04218, EC 2.5.1.32). Catalysed by 15-cis-phytoene synthase: IGS68_17150.
Step 3: 15-cis-Phytoene => 15,9'-dicis-Phytofluene. Reaction R09653. No gene is listed for this step.
Step 4: 15,9'-dicis-Phytofluene => 9,15,9'-tricis-zeta-Carotene. Reaction R09654. No gene is listed for this step.
Step 5: 9,15,9'-tricis-zeta-Carotene => 9,9'-dicis-zeta-Carotene. Reaction R09655. No gene is listed for this step.
Step 6: 9,9'-dicis-zeta-Carotene => 7,9,9'-tricis-Neurosporene. Reaction R09656. No gene is listed for this step.
Step 7: 7,9,9'-tricis-Neurosporene => 7,9,7',9'-tetracis-Lycopene. Reaction R09658. No gene is listed for this step.
Step 8: 7,9,7',9'-tetracis-Lycopene => Lycopene. Reaction R07512. No gene is listed for this step.
Step 9: From the product of step 2: 15-cis-Phytoene => all-trans-Phytofluene. 15-cis-Phytoene + Acceptor <=> all-trans-Phytofluene + Reduced acceptor (R09692, EC 1.3.99.28, 1.3.99.29, 1.3.99.31). Catalysed by phytoene desaturase: crtI (IGS68_00380), IGS68_17155.
Step 10: all-trans-Phytofluene => all-trans-zeta-Carotene. all-trans-Phytofluene + Acceptor <=> all-trans-zeta-Carotene + Reduced acceptor (R04787, EC 1.3.99.28, 1.3.99.29, 1.3.99.31). Catalysed by phytoene desaturase: crtI, IGS68_17155.
Step 11: all-trans-zeta-Carotene => all-trans-Neurosporene. all-trans-zeta-Carotene + Reduced acceptor + Oxygen <=> all-trans-Neurosporene + 2 H2O + Acceptor (R04798, EC 1.3.99.26, 1.3.99.28, 1.3.99.31). Catalysed by phytoene desaturase: crtI, IGS68_17155.
Step 12: all-trans-Neurosporene => Lycopene. all-trans-Neurosporene + Reduced acceptor + Oxygen <=> Lycopene + Acceptor + 2 H2O (R04800, EC 1.3.99.26, 1.3.99.31). Catalysed by phytoene desaturase: crtI, IGS68_17155.

## Spirilloxanthin biosynthesis, bacteria, lycopene => spirilloxanthin (module M01039, complete in this genome)
Step 1: Lycopene => 1-Hydroxy-1,2-dihydrolycopene. Lycopene + H2O <=> 1-Hydroxy-1,2-dihydrolycopene (R07519, EC 4.2.1.131). Catalysed by carotenoid 1,2-hydratase: IGS68_17140.
Step 2: 1-Hydroxy-1,2-dihydrolycopene => 3,4-Dehydrorhodopin. 1-Hydroxy-1,2-dihydrolycopene + Acceptor <=> 3,4-Dehydrorhodopin + Reduced acceptor (R07520, EC 1.3.99.27). Catalysed by 1-hydroxycarotenoid 3,4-desaturase: crtI (IGS68_17135).
Step 3: 3,4-Dehydrorhodopin => Anhydrorhodovibrin. 3,4-Dehydrorhodopin + S-Adenosyl-L-methionine <=> Anhydrorhodovibrin + S-Adenosyl-L-homocysteine (R07521, EC 2.1.1.210). Catalysed by demethylspheroidene O-methyltransferase: IGS68_17125.
Step 4: Anhydrorhodovibrin => Rhodovibrin. Anhydrorhodovibrin + H2O <=> Rhodovibrin (R07522, EC 4.2.1.131). Catalysed by carotenoid 1,2-hydratase: IGS68_17140.
Step 5: Rhodovibrin <=> Hydroxyspirilloxanthin (R07523, EC 1.3.99.27). Catalysed by 1-hydroxycarotenoid 3,4-desaturase: crtI.
Step 6: Hydroxyspirilloxanthin => Spirilloxanthin. Hydroxyspirilloxanthin + S-Adenosyl-L-methionine <=> Spirilloxanthin + S-Adenosyl-L-homocysteine (R07524, EC 2.1.1.210). Catalysed by demethylspheroidene O-methyltransferase: IGS68_17125.

## Further reactions
4,4'-Diaponeurosporen-4-al => 4,4'-Diaponeurosporenic acid. 4,4'-Diaponeurosporen-4-al + Reduced acceptor + Oxygen <=> 4,4'-Diaponeurosporenic acid + Acceptor + H2O (R09728, EC 1.2.99.-). Catalysed by diapolycopene oxygenase: crtI (IGS68_00375).
gamma-Carotene => 1'-Hydroxy-gamma-carotene. gamma-Carotene + H2O <=> 1'-Hydroxy-gamma-carotene (R07516, EC 4.2.1.131). Catalysed by carotenoid 1,2-hydratase: IGS68_17140.
1'-Hydroxy-1',2'-dihydro-beta,psi-caroten-4'-one => Thiothece-474. 1'-Hydroxy-1',2'-dihydro-beta,psi-caroten-4'-one + S-Adenosyl-L-methionine <=> Thiothece-474 + S-Adenosyl-L-homocysteine (R12753, EC 2.1.1.210). Catalysed by demethylspheroidene O-methyltransferase: IGS68_17125.
Prephytoene diphosphate => 15-cis-Phytoene. Prephytoene diphosphate <=> all-trans-Phytoene + Diphosphate (R07270, EC 2.5.1.32). Catalysed by 15-cis-phytoene synthase: IGS68_17150.
all-trans-Neurosporene => Chloroxanthin. all-trans-Neurosporene + H2O <=> Chloroxanthin (R07532, EC 4.2.1.131). Catalysed by carotenoid 1,2-hydratase: IGS68_17140.
Chloroxanthin => 3,4-Dihydrospheroidene. Chloroxanthin + S-Adenosyl-L-methionine <=> 3,4-Dihydrospheroidene + S-Adenosyl-L-homocysteine (R07533, EC 2.1.1.210). Catalysed by demethylspheroidene O-methyltransferase: IGS68_17125.
Chloroxanthin <=> Demethylspheroidene (R07534, EC 1.3.99.27). Catalysed by 1-hydroxycarotenoid 3,4-desaturase: crtI.
Demethylspheroidene => Spheroidene. Demethylspheroidene + S-Adenosyl-L-methionine <=> Spheroidene + S-Adenosyl-L-homocysteine (R07535, EC 2.1.1.210). Catalysed by demethylspheroidene O-methyltransferase: IGS68_17125.
Spheroidene => Hydroxyspheroidene. Spheroidene + H2O <=> Hydroxyspheroidene (R07536, EC 4.2.1.131). Catalysed by carotenoid 1,2-hydratase: IGS68_17140.
Spheroidenone => Hydroxyspheroidenone. Spheroidenone + H2O <=> Hydroxyspheroidenone (R07539, EC 4.2.1.131). Catalysed by carotenoid 1,2-hydratase: IGS68_17140.
1-Hydroxy-1,2-dihydrolycopene => 3,4-Dihydroanhydrorhodovibrin. 1-Hydroxy-1,2-dihydrolycopene + S-Adenosyl-L-methionine <=> 3,4-Dihydroanhydrorhodovibrin + S-Adenosyl-L-homocysteine (R07527, EC 2.1.1.210). Catalysed by demethylspheroidene O-methyltransferase: IGS68_17125.
3,4-Dihydroanhydrorhodovibrin => 3',4'-Dihydrorhodovibrin. 3,4-Dihydroanhydrorhodovibrin + H2O <=> 3',4'-Dihydrorhodovibrin (R07528, EC 4.2.1.131). Catalysed by carotenoid 1,2-hydratase: IGS68_17140.
3',4'-Dihydrorhodovibrin => 3,4,3',4'-Tetrahydrospirilloxanthin. 3',4'-Dihydrorhodovibrin + S-Adenosyl-L-methionine <=> 3,4,3',4'-Tetrahydrospirilloxanthin + S-Adenosyl-L-homocysteine (R07529, EC 2.1.1.210). Catalysed by demethylspheroidene O-methyltransferase: IGS68_17125.
4,4'-Diaponeurosporene => 4,4'-Diaponeurosporenic acid. 4,4'-Diaponeurosporene + 3 Reduced acceptor + 3 Oxygen <=> 4,4'-Diaponeurosporenic acid + 3 Acceptor + 4 H2O (R07654). Catalysed by diapolycopene oxygenase: crtI.
4,4'-Diapolycopene => 4,4'-Diapolycopenedial. 4,4'-Diapolycopene + 4 Reduced acceptor + 4 Oxygen <=> 4,4'-Diapolycopenedial + 4 Acceptor + 6 H2O (R09671, EC 1.14.99.44). Catalysed by diapolycopene oxygenase: crtI.
Chlorobactene => Hydroxychlorobactene. Chlorobactene + H2O <=> Hydroxychlorobactene (R07543, EC 4.2.1.131). Catalysed by carotenoid 1,2-hydratase: IGS68_17140.
1'-Hydroxy-gamma-carotene <=> 1'-Hydroxytorulene (R07517, EC 1.14.99.-). Catalysed by 1-hydroxycarotenoid 3,4-desaturase: crtI.

## Modules complete in this genome
Lycopene biosynthesis, geranylgeranyl-PP => lycopene (M00097)
Spirilloxanthin biosynthesis, bacteria, lycopene => spirilloxanthin (M01039)
